Pathway: Protein processing in endoplasmic reticulum - Metabacillus sediminis
KEGG pathway msee04141
Organism: Metabacillus sediminis (Prokaryotes > Bacteria > Bacilli > Metabacillus)
The steps and any description are KEGG's general ones. This genome's genes are matched to them by orthology.
Only part of this genome's gene assignments is listed here.
Class: Genetic Information Processing > Folding, sorting and degradation

The endoplasmic reticulum (ER) is a subcellular organelle where proteins are folded with the help of lumenal chaperones. Newly synthesized peptides enter the ER via the sec61 pore and are glycosylated. Correctly folded proteins are packaged into transport vesicles that shuttle them to the Golgi complex. Misfolded proteins are retained within the ER lumen in complex with molecular chaperones. Proteins that are terminally misfolded bind to BiP and are directed toward degradation through the proteasome in a process called ER-associated degradation (ERAD). Accumulation of misfolded proteins in the ER causes ER stress and activates a signaling pathway called the unfolded protein response (UPR). In certain severe situations, however, the protective mechanisms activated by the UPR are not sufficient to restore normal ER function and cells die by apoptosis.

Genes:
* htpG (WCV65_20595): molecular chaperone HtpG [K04079]
* WCV65_17160: Hsp20/alpha crystallin family protein [K13993]
